Organism: Oryza brachyantha
Source: MapMan bin assignment (PLAZA 5.0)

Genes assigned to this bin (1):
- LOC102722230 (4-alpha-glucanotransferase DPE2)

MapMan bin: Carbohydrate metabolism > starch metabolism > degradation > maltose metabolism > cytosolic glucanotransferase (DPE2)
Identifier: 3.2.3.5.1
Parent bin: Carbohydrate metabolism > starch metabolism > degradation > maltose metabolism
